# ANGPTL2
Organism: Callithrix jacchus

Receptors in cell-cell communication lists:
ENSCJAG00000001139: listed by ConnectomeDB2025; inferred from the human pair; PMID 22660330
ENSCJAG00000001166: listed by ConnectomeDB2025; inferred from the human pair; PMID 22660330, 26056041
ITGA5: listed by ConnectomeDB2025; inferred from the human pair; PMID 29074299
ITGB1: listed by ConnectomeDB2025; inferred from the human pair; PMID 29074299
MCAM: listed by ConnectomeDB2025; inferred from the human pair; PMID 33747748